Complex: Predicted complex ATG14-MYLIP-WDFY1
Organism: Homo sapiens
Complex Portal accession: CPX-20634

Components:
1. ATG14 (Beclin 1-associated autophagy-related key regulator, UniProt Q6ZNE5)
2. WDFY1 (WD repeat and FYVE domain-containing protein 1, UniProt Q8IWB7)
3. MYLIP (E3 ubiquitin-protein ligase MYLIP, UniProt Q8WY64)

hu.MAP: huMAP3_10358.1
Evidence: machine learning method evidence used in automatic assertion (ECO:0008004)